A KEGG organism pathway
Organism: Mycobacterium avium 104 (Prokaryotes > Bacteria > Actinomycetota > Mycobacterium)
Projected from a reference pathway through KEGG orthologs, so not all of it need apply to this organism.

Reaction sequence 1:
Step 1: alpha-D-Glucose => alpha-D-Glucose 6-phosphate. ATP + alpha-D-Glucose <=> ADP + alpha-D-Glucose 6-phosphate (R01786, EC 2.7.1.2). Catalysed by glucokinase: MAV_4510. Alternatively: Polyphosphate + alpha-D-Glucose <=> Polyphosphate + alpha-D-Glucose 6-phosphate (R02189, EC 2.7.1.63). Catalysed by polyphosphate glucokinase: MAV_3594.
Step 2: alpha-D-Glucose 6-phosphate <=> D-Fructose 6-phosphate (R13199, EC 5.3.1.9). Catalysed by glucose-6-phosphate isomerase: pgi (MAV_1068).
Step 3: D-Fructose 6-phosphate => D-Fructose 1,6-bisphosphate. ATP + D-Fructose 6-phosphate <=> ADP + D-Fructose 1,6-bisphosphate (R00756, EC 2.7.1.11). Catalysed by ATP-dependent phosphofructokinase / diphosphate-dependent phosphofructokinase: MAV_3858.
Step 4: D-Fructose 1,6-bisphosphate <=> Glycerone phosphate + D-Glyceraldehyde 3-phosphate (R01068, EC 4.1.2.13). Catalysed by fructose-bisphosphate aldolase, class I: MAV_5271.
Step 5: Glycerone phosphate <=> D-Glyceraldehyde 3-phosphate. D-Glyceraldehyde 3-phosphate <=> Glycerone phosphate (R01015, EC 5.3.1.1). Catalysed by triosephosphate isomerase (TIM): tpiA (MAV_3339).
Step 6: D-Glyceraldehyde 3-phosphate <=> 3-Phospho-D-glyceroyl phosphate. D-Glyceraldehyde 3-phosphate + Orthophosphate + NAD+ <=> 3-Phospho-D-glyceroyl phosphate + NADH + H+ (R01061, EC 1.2.1.12). Catalysed by glyceraldehyde 3-phosphate dehydrogenase (phosphorylating): gap (MAV_3341).
Step 7: 3-Phospho-D-glyceroyl phosphate <=> 3-Phospho-D-glycerate. ATP + 3-Phospho-D-glycerate <=> ADP + 3-Phospho-D-glyceroyl phosphate (R01512, EC 2.7.2.3). Catalysed by phosphoglycerate kinase: pgk (MAV_3340).
Step 8: 3-Phospho-D-glycerate <=> 2-Phospho-D-glycerate. 2-Phospho-D-glycerate <=> 3-Phospho-D-glycerate (R01518, EC 5.4.2.11). Catalysed by 2,3-bisphosphoglycerate-dependent phosphoglycerate mutase: MAV_4662.
Step 9: 2-Phospho-D-glycerate <=> Phosphoenolpyruvate. 2-Phospho-D-glycerate <=> Phosphoenolpyruvate + H2O (R00658, EC 4.2.1.11). Catalysed by enolase 1/2/3: eno (MAV_1164), MAV_3957.
Step 10: Phosphoenolpyruvate => Pyruvate. ATP + Pyruvate <=> ADP + Phosphoenolpyruvate (R00200, EC 2.7.1.40). Catalysed by pyruvate kinase: pyk (MAV_3170).

Reaction sequence 2:
Step 1: Oxaloacetate => Phosphoenolpyruvate. GTP + Oxaloacetate <=> GDP + Phosphoenolpyruvate + CO2 (R00431, EC 4.1.1.32). Catalysed by phosphoenolpyruvate carboxykinase (GTP): MAV_4963, MAV_5106. Alternatively: ITP + Oxaloacetate <=> IDP + Phosphoenolpyruvate + CO2 (R00726, EC 4.1.1.32). Catalysed by phosphoenolpyruvate carboxykinase (GTP): MAV_4963, MAV_5106.
Step 2: Phosphoenolpyruvate <=> 2-Phospho-D-glycerate. Reaction R00658 (eno, MAV_3957), as in step 9 of reaction sequence 1.
Step 3: 2-Phospho-D-glycerate <=> 3-Phospho-D-glycerate. Reaction R01518 (MAV_4662), as in step 8 of reaction sequence 1.
Step 4: 3-Phospho-D-glycerate <=> 3-Phospho-D-glyceroyl phosphate. Reaction R01512 (pgk), as in step 7 of reaction sequence 1.
Step 5: 3-Phospho-D-glyceroyl phosphate <=> D-Glyceraldehyde 3-phosphate. Reaction R01061 (gap), as in step 6 of reaction sequence 1.
Step 6: D-Glyceraldehyde 3-phosphate <=> Glycerone phosphate. Reaction R01015 (tpiA), as in step 5 of reaction sequence 1.
Step 7: Glycerone phosphate + D-Glyceraldehyde 3-phosphate <=> D-Fructose 1,6-bisphosphate. Reaction R01068 (MAV_5271), as in step 4 of reaction sequence 1.
Step 8: D-Fructose 1,6-bisphosphate => D-Fructose 6-phosphate. D-Fructose 1,6-bisphosphate + H2O <=> D-Fructose 6-phosphate + Orthophosphate (R00762, EC 3.1.3.11). Catalysed by fructose-1,6-bisphosphatase II: glpX (MAV_1222).

Reaction sequence 3:
Step 1: Pyruvate + Thiamin diphosphate => 2-(alpha-Hydroxyethyl)thiamine diphosphate. Pyruvate + Thiamin diphosphate <=> 2-(alpha-Hydroxyethyl)thiamine diphosphate + CO2 (R00014, EC 1.2.4.1). Catalysed by pyruvate dehydrogenase E1 component: MAV_2196.
Step 2: 2-(alpha-Hydroxyethyl)thiamine diphosphate + Enzyme N6-(lipoyl)lysine <=> [Dihydrolipoyllysine-residue acetyltransferase] S-acetyldihydrolipoyllysine + Thiamin diphosphate (R03270, EC 1.2.4.1). Catalysed by pyruvate dehydrogenase E1 component: MAV_2196.
Step 3: [Dihydrolipoyllysine-residue acetyltransferase] S-acetyldihydrolipoyllysine <=> Acetyl-CoA + Enzyme N6-(dihydrolipoyl)lysine. Acetyl-CoA + Enzyme N6-(dihydrolipoyl)lysine <=> CoA + [Dihydrolipoyllysine-residue acetyltransferase] S-acetyldihydrolipoyllysine (R02569, EC 2.3.1.12). Catalysed by pyruvate dehydrogenase E2 component (dihydrolipoyllysine-residue acetyltransferase): sucB (MAV_2273).
Alternative to steps 1-3: Pyruvate => Acetyl-CoA. Pyruvate + CoA + NAD+ <=> Acetyl-CoA + CO2 + NADH + H+ (R00209, EC 1.2.1.104). Catalysed by pyruvate dehydrogenase E1 component: MAV_2196; dihydrolipoyl dehydrogenase: lpdA (MAV_4687); pyruvate dehydrogenase E2 component (dihydrolipoyllysine-residue acetyltransferase): sucB. Alternatively: 2 Reduced ferredoxin + Acetyl-CoA + CO2 + 2 H+ <=> 2 Oxidized ferredoxin + Pyruvate + CoA (R01196, EC 1.2.7.11). Catalysed by 2-oxoglutarate/2-oxoacid ferredoxin oxidoreductase subunit alpha: MAV_1717; 2-oxoglutarate/2-oxoacid ferredoxin oxidoreductase subunit beta: orB (MAV_1718).
Step 4: Enzyme N6-(dihydrolipoyl)lysine <=> Enzyme N6-(lipoyl)lysine. Enzyme N6-(dihydrolipoyl)lysine + NAD+ <=> Enzyme N6-(lipoyl)lysine + NADH + H+ (R07618, EC 1.8.1.4). Catalysed by dihydrolipoyl dehydrogenase: lpdA.

Further reactions:
beta-D-Glucose => beta-D-Glucose 6-phosphate. ATP + beta-D-Glucose <=> ADP + beta-D-Glucose 6-phosphate (R01600, EC 2.7.1.2). Catalysed by glucokinase: MAV_4510.
beta-D-Glucose => beta-D-Glucose 6-phosphate. Polyphosphate + beta-D-Glucose <=> Polyphosphate + beta-D-Glucose 6-phosphate (R02187, EC 2.7.1.63). Catalysed by polyphosphate glucokinase: MAV_3594.
alpha-D-Glucose 6-phosphate <=> beta-D-Glucose 6-phosphate (R02739, EC 5.3.1.9). Catalysed by glucose-6-phosphate isomerase: pgi.
alpha-D-Glucose 6-phosphate <=> beta-D-Fructose 6-phosphate (R02740, EC 5.3.1.9). Catalysed by glucose-6-phosphate isomerase: pgi.
D-Fructose 6-phosphate <=> D-Fructose 1,6-bisphosphate. Diphosphate + D-Fructose 6-phosphate <=> Orthophosphate + D-Fructose 1,6-bisphosphate (R00764, EC 2.7.1.90). Catalysed by ATP-dependent phosphofructokinase / diphosphate-dependent phosphofructokinase: MAV_3858.
Pyruvate <=> Phosphoenolpyruvate. ATP + Pyruvate + H2O <=> AMP + Phosphoenolpyruvate + Orthophosphate (R00199, EC 2.7.9.2). Catalysed by pyruvate, water dikinase: MAV_1955, MAV_5056, MAV_5062.
Pyruvate <=> Phosphoenolpyruvate. ATP + Pyruvate + Orthophosphate <=> AMP + Phosphoenolpyruvate + Diphosphate (R00206, EC 2.7.9.1). Catalysed by pyruvate, orthophosphate dikinase: MAV_1259, MAV_1960, MAV_5059.
Acetate => Acetyl-CoA. ATP + Acetate + CoA <=> AMP + Diphosphate + Acetyl-CoA (R00235, EC 6.2.1.1). Catalysed by acetyl-CoA synthetase: acsA (MAV_0462).
Acetaldehyde <=> Acetate. Acetaldehyde + NAD+ + H2O <=> Acetate + NADH + H+ (R00710, EC 1.2.1.3). Catalysed by aldehyde dehydrogenase (NAD+): MAV_0713, MAV_0944, MAV_1275, MAV_1340, MAV_1643, MAV_1825, MAV_1922, MAV_1944, MAV_2564, MAV_2647, MAV_4946, MAV_5095, MAV_5147, MAV_5202.
Acetaldehyde <=> Acetate. Acetaldehyde + NADP+ + H2O <=> Acetate + NADPH + H+ (R00711, EC 1.2.1.-). Catalysed by aldehyde dehydrogenase: MAV_4691.
Ethanol <=> Acetaldehyde. Ethanol + NADP+ <=> Acetaldehyde + NADPH + H+ (R00746, EC 1.1.1.2). Catalysed by alcohol dehydrogenase (NADP+): MAV_3911.
Ethanol <=> Acetaldehyde. Ethanol + NAD+ <=> Acetaldehyde + NADH + H+ (R00754, EC 1.1.1.1). Catalysed by S-(hydroxymethyl)glutathione dehydrogenase / alcohol dehydrogenase: MAV_0705; alcohol dehydrogenase, propanol-preferring: MAV_2857.

Compounds on the reference map, across all species:
Pyruvate; Acetyl-CoA; D-Glucose; Acetate; Oxaloacetate; Thiamin diphosphate; Phosphoenolpyruvate; Acetaldehyde; D-Fructose 6-phosphate; D-Glucose 1-phosphate; Glycerone phosphate; D-Glyceraldehyde 3-phosphate; (S)-Lactate; 3-Phospho-D-glycerate; beta-D-Glucose; 3-Phospho-D-glyceroyl phosphate; alpha-D-Glucose; D-Fructose 1,6-bisphosphate; Ethanol; 2-Phospho-D-glycerate; alpha-D-Glucose 6-phosphate; 2,3-Bisphospho-D-glycerate; beta-D-Glucose 6-phosphate; Salicin; 2-(alpha-Hydroxyethyl)thiamine diphosphate; Arbutin; Arbutin 6-phosphate; Salicin 6-phosphate; Enzyme N6-(lipoyl)lysine; Enzyme N6-(dihydrolipoyl)lysine; [Dihydrolipoyllysine-residue acetyltransferase] S-acetyldihydrolipoyllysine

The pathway described above: Glycolysis / Gluconeogenesis - Mycobacterium avium 104
KEGG pathway mav00010
Class: Metabolism > Carbohydrate metabolism

Glycolysis is the process of converting glucose into pyruvate and generating small amounts of ATP (energy) and NADH (reducing power). It is a central pathway that produces important precursor metabolites: six-carbon compounds of glucose-6P and fructose-6P and three-carbon compounds of glycerone-P, glyceraldehyde-3P, glycerate-3P, phosphoenolpyruvate, and pyruvate. Acetyl-CoA, another important precursor metabolite, is produced by oxidative decarboxylation of pyruvate. When the enzyme genes of this pathway are examined in completely sequenced genomes, the reaction steps of three-carbon compounds from glycerone-P to pyruvate form a conserved core module, which is found in almost all organisms and which sometimes contains operon structures in bacterial genomes. Gluconeogenesis is a synthesis pathway of glucose from noncarbohydrate precursors. It is essentially a reversal of glycolysis with minor variations of alternative paths.

Modules complete in this genome:
Glycolysis, core module involving three-carbon compounds (M00002)
Gluconeogenesis, oxaloacetate => fructose-6P (M00003)
Glycolysis (Embden-Meyerhof pathway), glucose => pyruvate (M00001)
Pyruvate oxidation, pyruvate => acetyl-CoA (M00307)

Related pathways:
Citrate cycle (TCA cycle); Pentose phosphate pathway; Starch and sucrose metabolism; Pyruvate metabolism; Propanoate metabolism; Carbon fixation by Calvin cycle
